Isoleucine, leucine, valine biosynthesis in Silvanigrella aquatica MWH-Nonnen-W8red

Genome GCF_001907975.1 (Bdellovibrionota); 8 of 11 orthologous groups present.

- IlvA, Threonine deaminase (COG1171; EC 4.3.1.19): AXG55_RS06400 (WP_148697302.1, 435 aa)
- IlvC, Ketol-acid reductoisomerase (COG0059; EC 1.1.1.86): AXG55_RS14810 (WP_233231362.1, 62 aa)
- IlvD, Dihydroxyacid dehydratase (COG0129; EC 4.2.1.9): AXG55_RS03995 (WP_148696841.1, 559 aa)
- LeuA, Isopropylmalate synthase (COG0119; EC 2.3.3.13): AXG55_RS10375 (WP_148698055.1, 417 aa)
- LeuC, 3-isopropylmalate dehydratase large subunit (COG0065; EC 4.2.1.33): AXG55_RS10380 (WP_148698056.1, 465 aa)
- LeuD, 3-isopropylmalate dehydratase small subunit (COG0066; EC 4.2.1.33): AXG55_RS10385 (WP_148698057.1, 202 aa)
- IlvE, Branched-chain amino acid aminotransferase (COG0115; EC 2.6.1.42): AXG55_RS02765 (WP_148696614.1, 294 aa), AXG55_RS05605 (WP_233231406.1, 371 aa)
- AspB, Alanine aminotransferase (COG0436; EC 2.6.1.2): AXG55_RS01085 (WP_148696311.1, 399 aa), AXG55_RS02615 (WP_148696587.1, 1088 aa), AXG55_RS06620 (WP_148697342.1, 398 aa), AXG55_RS07470 (WP_148697500.1, 400 aa), AXG55_RS09645 (WP_148697912.1, 401 aa), AXG55_RS10960 (WP_148698163.1, 392 aa)
Not found in this genome: IlvB (COG0028), IlvH (COG0440), TyrB (COG1448)
